# Biotin metabolism - Rothia aeria
KEGG pathway raj00780
Organism: Rothia aeria (Prokaryotes > Bacteria > Actinomycetota > Rothia)
The steps and any description are KEGG's general ones. This genome's genes are matched to them by orthology.
Class: Metabolism > Metabolism of cofactors and vitamins

Reactions
  Malonyl-[acp] methyl ester => 3-Ketoglutaryl-[acp] methyl ester. Malonyl-[acp] methyl ester + Malonyl-[acyl-carrier protein] <=> 3-Ketoglutaryl-[acp] methyl ester + CO2 + Acyl-carrier protein (R10115, EC 2.3.1.179). Catalysed by 3-oxoacyl-[acyl-carrier-protein] synthase II: RA11412_1624.
  3-Ketoglutaryl-[acp] methyl ester => 3-Hydroxyglutaryl-[acp] methyl ester. 3-Ketoglutaryl-[acp] methyl ester + NADPH + H+ <=> 3-Hydroxyglutaryl-[acp] methyl ester + NADP+ (R10116, EC 1.1.1.100). Catalysed by 3-oxoacyl-[acyl-carrier protein] reductase: RA11412_1780.
  Glutaryl-[acp] methyl ester => 3-Ketopimeloyl-[acp] methyl ester. Glutaryl-[acp] methyl ester + Malonyl-[acyl-carrier protein] <=> 3-Ketopimeloyl-[acp] methyl ester + CO2 + Acyl-carrier protein (R10119, EC 2.3.1.179). Catalysed by 3-oxoacyl-[acyl-carrier-protein] synthase II: RA11412_1624.
  3-Ketopimeloyl-[acp] methyl ester => 3-Hydroxypimeloyl-[acp] methyl ester. 3-Ketopimeloyl-[acp] methyl ester + NADPH + H+ <=> 3-Hydroxypimeloyl-[acp] methyl ester + NADP+ (R10120, EC 1.1.1.100). Catalysed by 3-oxoacyl-[acyl-carrier protein] reductase: RA11412_1780.
  Biotin => Biotinyl-5'-AMP. ATP + Biotin <=> Diphosphate + Biotinyl-5'-AMP (R01074, EC 6.3.4.15). Catalysed by BirA family transcriptional regulator, biotin operon repressor / biotin---[acetyl-CoA-carboxylase] ligase: RA11412_1175.
  Biotinyl-5'-AMP => Holo-[carboxylase]. Biotinyl-5'-AMP + Apo-[carboxylase] <=> AMP + Holo-[carboxylase] (R05145, EC 6.3.4.15). Catalysed by BirA family transcriptional regulator, biotin operon repressor / biotin---[acetyl-CoA-carboxylase] ligase: RA11412_1175.
